Nucleotide Metabolism in Rhizobium rhizogenes NBRC 13257
Subsystem of EMBL GEMs Rhizobium rhizogenes NBRC 13257, a genome-scale metabolic model of Rhizobium rhizogenes NBRC 13257. It holds 3 reactions and 4 genes.
The model file names no subsystems; reactions are grouped by the subsystem or pathway that their identifiers have in BiGG, VMH, KEGG or MetaCyc, so a group may be only a fragment of its pathway.

1. Adenylate kinase (Inorganic triphosphate) (ADK2), EC 2.7.4.3
   AMP + Inorganic triphosphate ⇌ ADP + Diphosphate  (cytosol)
   Genes: WP_007690790.1 or WP_042474603.1

2. CTP synthase  NH3 (CTPS1), EC 6.3.4.2
   ATP + Ammonium + UTP → ADP + CTP + 2 H+ + Phosphate  (cytosol)
   Genes: WP_034518206.1

3. 5-Methylcytosine aminohydrolase (MCSNAH), EC 3.5.4.1
   H+ + H2O + 5-Methylcytosine ⇌ Ammonium + Thymine  (cytosol)
   Genes: WP_007699793.1

Genes: WP_007690790.1, WP_042474603.1, WP_034518206.1, WP_007699793.1